Peptidoglycan biosynthesis in Aurantiacibacter marinus

Class: Cell wall biogenesis. Proteins placed by automatic annotation (unreviewed entries).

Member: D-alanine--D-alanine ligase (EC 6.3.2.4). Genes: ddl (AAV99_00645, A0A0H0XQB8)
  2 D-alanine + ATP = D-alanyl-D-alanine + ADP + phosphate + H(+) [RHEA:11224]
Member: UDP-N-acetylmuramate dehydrogenase (EC 1.3.1.98). Genes: murB (AAV99_00650, A0A0H0XT13)
  UDP-N-acetyl-alpha-D-muramate + NADP(+) = UDP-N-acetyl-3-O-(1-carboxyvinyl)-alpha-D-glucosamine + NADPH + H(+) [RHEA:12248]
Member: glutamate racemase (EC 5.1.1.3). Genes: murI (AAV99_10205, A0A0H0XSU6)
  L-glutamate = D-glutamate [RHEA:12813]
Member: UDP-N-acetylmuramoyl-L-alanine--D-glutamate ligase (EC 6.3.2.9). Genes: murD (AAV99_00670, A0A0H0XPD2)
  UDP-N-acetyl-alpha-D-muramoyl-L-alanine + D-glutamate + ATP = UDP-N-acetyl-alpha-D-muramoyl-L-alanyl-D-glutamate + ADP + phosphate + H(+) [RHEA:16429]
Member: UDP-N-acetylmuramate--L-alanine ligase (EC 6.3.2.8). Genes: murC (AAV99_00655, A0A0H0XQJ3)
  UDP-N-acetyl-alpha-D-muramate + L-alanine + ATP = UDP-N-acetyl-alpha-D-muramoyl-L-alanine + ADP + phosphate + H(+) [RHEA:23372]
Member: UDP-N-acetylmuramoyl-L-alanyl-D-glutamate--2,6-diaminopimelate ligase (EC 6.3.2.13). Genes: murE (AAV99_00685, A0A0H0XQC2)
  UDP-N-acetyl-alpha-D-muramoyl-L-alanyl-D-glutamate + meso-2,6-diaminopimelate + ATP = UDP-N-acetyl-alpha-D-muramoyl-L-alanyl-gamma-D-glutamyl-meso-2,6-diaminopimelate + ADP + phosphate + H(+) [RHEA:23676]
Member: peptidoglycan glycosyltransferase (EC 2.4.99.28). Genes: AAV99_11365 (A0A0H0XN83), AAV99_09895 (A0A0H0XNT0), mrdB (AAV99_09000, A0A0H0XPB9), mtgA (AAV99_01210, A0A0H0XQP6), AAV99_05585 (A0A0H0XRJ7)
  [GlcNAc-(1->4)-Mur2Ac(oyl-L-Ala-gamma-D-Glu-L-Lys-D-Ala-D-Ala)](n)-di-trans,octa-cis-undecaprenyl diphosphate + beta-D-GlcNAc-(1->4)-Mur2Ac(oyl-L-Ala-gamma-D-Glu-L-Lys-D-Ala-D-Ala)-di-trans,octa-cis-undecaprenyl diphosphate = [GlcNAc-(1->4)-Mur2Ac(oyl-L-Ala-gamma-D-Glu-L-Lys-D-Ala-D-Ala)](n+1)-di-trans,octa-cis-undecaprenyl diphosphate + di-trans,octa-cis-undecaprenyl diphosphate + H(+) [RHEA:23708]
Member: UDP-N-acetylmuramoyl-tripeptide--D-alanyl-D-alanine ligase (EC 6.3.2.10). Genes: murF (AAV99_00680, A0A0H0XRW3)
  D-alanyl-D-alanine + UDP-N-acetyl-alpha-D-muramoyl-L-alanyl-gamma-D-glutamyl-meso-2,6-diaminopimelate + ATP = UDP-N-acetyl-alpha-D-muramoyl-L-alanyl-gamma-D-glutamyl-meso-2,6-diaminopimeloyl-D-alanyl-D-alanine + ADP + phosphate + H(+) [RHEA:28374]
Member: phospho-N-acetylmuramoyl-pentapeptide-transferase (EC 2.7.8.13). Genes: mraY (AAV99_00675, A0A0H0XV81)
  UDP-N-acetyl-alpha-D-muramoyl-L-alanyl-gamma-D-glutamyl-meso-2,6-diaminopimeloyl-D-alanyl-D-alanine + di-trans,octa-cis-undecaprenyl phosphate = di-trans,octa-cis-undecaprenyl diphospho-N-acetyl-alpha-D-muramoyl-L-alanyl-D-glutamyl-meso-2,6-diaminopimeloyl-D-alanyl-D-alanine + UMP [RHEA:28386]
Member: undecaprenyldiphospho-muramoylpentapeptide beta-N-acetylglucosaminyltransferase (EC 2.4.1.227). Genes: murG (AAV99_00660, A0A0H0XNM4)
  di-trans,octa-cis-undecaprenyl diphospho-N-acetyl-alpha-D-muramoyl-L-alanyl-D-glutamyl-meso-2,6-diaminopimeloyl-D-alanyl-D-alanine + UDP-N-acetyl-alpha-D-glucosamine = di-trans,octa-cis-undecaprenyl diphospho-[N-acetyl-alpha-D-glucosaminyl-(1->4)]-N-acetyl-alpha-D-muramoyl-L-alanyl-D-glutamyl-meso-2,6-diaminopimeloyl-D-alanyl-D-alanine + UDP + H(+) [RHEA:31227]
Other members. Genes: AAV99_09150 (A0A0H0XMR3), AAV99_01400 (A0A0H0XQR9), murJ (AAV99_02270, A0A0H0XR25), AAV99_02170 (A0A0H0XT30)
